Organism: Sphaerospermopsis reniformis. Proteins placed by automatic annotation (unreviewed entries).

Sub-pathway: prephenate from chorismate
Step 1 of 1: chorismate mutase (EC 5.4.99.5). Genes: SR1949_10360 (A0A479ZWJ6)
  chorismate = prephenate [RHEA:13897]

Pathway: prephenate biosynthesis (metabolic intermediate biosynthesis) in Sphaerospermopsis reniformis.
